L-kynurenine degradation in Streptomyces zinciresistens K42

Class: Amino-acid degradation. Proteins placed by automatic annotation (unreviewed entries).

Sub-pathway: L-alanine and anthranilate from L-kynurenine
Step 1 of 1: kynureninase (EC 3.7.1.3). Genes: kynU (SZN_23226, G2GGL1)
  L-kynurenine + H2O = anthranilate + L-alanine + H(+) [RHEA:16813]
  3-hydroxy-L-kynurenine + H2O = 3-hydroxyanthranilate + L-alanine + H(+) [RHEA:25143]
